# Protein homeostasis > ubiquitin-proteasome system > ubiquitin-fold protein conjugation > ubiquitin conjugation (ubiquitylation) > ubiquitin-ligase E3 activities > RING-domain E3 ligase activities > E3 ubiquitin ligase (SINA)

Organism: Oryza sativa ssp. indica
Source: MapMan bin assignment (PLAZA 5.0)

Genes assigned to this bin (8):
OsR498G0100082900.01, OsR498G0100493200.01, OsR498G0202888400.01, OsR498G0203461800.01, OsR498G0305969400.01, OsR498G0510111700.01, OsR498G0612244900.01, OsR498G0714892700.01

Identifier: 19.2.2.1.4.3.5
Parent bin: Protein homeostasis > ubiquitin-proteasome system > ubiquitin-fold protein conjugation > ubiquitin conjugation (ubiquitylation) > ubiquitin-ligase E3 activities > RING-domain E3 ligase activities
